Organism: Solanum lycopersicum
Source: MapMan bin assignment (MapMan store resource 539)

Transceptor (3):
LOC101249671, LOC101254502, LOC101265846

Signalling factor (1):
- Solyc01g090270

Transcriptional repressor (1):
- LOC101263023 (transcription factor HHO2)

Signalling network (3):
LOC101055527 LOC101261639 Solyc08g082750

Transporter (6):
LOC101247028, LOC101250864, LOC101251152, Solyc02g067790, Solyc06g074990, Solyc11g069735

Regulatory factor (2):
LOC101245833, Solyc03g112090

MapMan bin: Nutrient uptake > nitrogen assimilation > nitrate uptake system
Identifier: 25.1.2
Parent bin: Nutrient uptake > nitrogen assimilation
Child terms with annotated genes: Nutrient uptake > nitrogen assimilation > nitrate uptake system > nitrate transceptor (NRT1.1) (3); Nutrient uptake > nitrogen assimilation > nitrate uptake system > signalling factor (NRG2) (1); Nutrient uptake > nitrogen assimilation > nitrate uptake system > transcriptional repressor (NIGT) (1); Nutrient uptake > nitrogen assimilation > nitrate uptake system > nitrate-CPK-NLP signalling network (3); Nutrient uptake > nitrogen assimilation > nitrate uptake system > nitrate transporter (NRT2) (6); Nutrient uptake > nitrogen assimilation > nitrate uptake system > regulatory factor (NRT3) (2)
